Organism: Jezberella montanilacus. Proteins placed by automatic annotation (unreviewed entries).

Sub-pathway: CO(2) and NH(3) from urea (urease route)
Step 1 of 1: urease (EC 3.5.1.5). Genes: ureB (BCM14_0948, A0A2T0XKR2), ureA (BCM14_0949, A0A2T0XKR3), ureC (BCM14_0947, A0A2T0XKT3)
  urea + 2 H2O + H(+) = hydrogencarbonate + 2 NH4(+) [RHEA:20557]

Pathway: urea degradation (nitrogen metabolism) in Jezberella montanilacus.
